Carbohydrate metabolism > fermentation > acetic acid biosynthesis > aldehyde dehydrogenase (ALDH2B)
Brassica napus, MapMan bin assignment (PLAZA 5.0)

Identifier: 3.11.1.3
Parent bin: Carbohydrate metabolism > fermentation > acetic acid biosynthesis

Genes assigned to this bin (7):
A06p19640, A06p27400, A08p28010, A09p41020, C05p22980, C08p22110, C08p22920
